One subsystem of EMBL GEMs Psychroserpens damuponensis JCM 17632, a genome-scale metabolic model of Psychroserpens damuponensis JCM 17632: 3 reactions and 1 gene.
The model file names no subsystems; reactions are grouped by the subsystem or pathway that their identifiers have in BiGG, VMH, KEGG or MetaCyc, so a group may be only a fragment of its pathway.

1. Mannase
   H2O + Mannotetraose -> D-Mannose + Mannotriose (beta-1,4)  (cytosol)
   Genes: WP_040279961.1

2. Mannase
   H2O + Mannotriose (beta-1,4) -> D-Mannose + Mannobiose (beta-1,4)  (cytosol)
   Genes: WP_040279961.1

3. Mannase
   H2O + Mannobiose (beta-1,4) -> 2 D-Mannose  (cytosol)
   Genes: WP_040279961.1

Subsystem: Mannan Metabolism